MapMan bin: Protein homeostasis > ubiquitin-proteasome system > membrane-associated protein degradation > inner nuclear membrane-associated protein degradation (INMAD)
Species: Cenchrus purpureus
Database: MapMan bin assignment (PLAZA 5.0)
Identifier: 19.2.4.5
Parent bin: Protein homeostasis > ubiquitin-proteasome system > membrane-associated protein degradation
Child terms with annotated genes: Protein homeostasis > ubiquitin-proteasome system > membrane-associated protein degradation > inner nuclear membrane-associated protein degradation (INMAD) > substrate-to-CDC48 bridging factor (PUX3/4/5) (4)

Protein homeostasis > ubiquitin-proteasome system > membrane-associated protein degradation > inner nuclear membrane-associated protein degradation (INMAD) > substrate-to-CDC48 bridging factor (PUX3/4/5) (4):
GWHGAORA022682, GWHGAORA029381, GWHGAORA057093, GWHGAORA061928
